Organism: Pieris macdunnoughi. Proteins placed by automatic annotation (unreviewed entries).

Member: protein xylosyltransferase (EC 2.4.2.26). Genes: PMACD_LOCUS4668 (A0A821QIM9)
  L-seryl-[protein] + UDP-alpha-D-xylose = 3-O-(beta-D-xylosyl)-L-seryl-[protein] + UDP + H(+) [RHEA:50192]

Pathway: chondroitin sulfate biosynthesis (glycan metabolism) in Pieris macdunnoughi.
